One subsystem of Gut microbiome atlas model msp_0068, a genome-scale metabolic model of [Eubacterium] rectale (metagenomic species pangenome msp_0068): 12 reactions.
The model file names no subsystems; reactions are grouped by the subsystem or pathway that their identifiers have in BiGG, VMH, KEGG or MetaCyc, so a group may be only a fragment of its pathway.

1. (S)-Lactate:ferricytochrome-c 2-oxidoreductase, EC 1.1.2.3
   2 Cytochrome c3+ + L-Lactate => Pyruvate + 2 H+ + 2 Cytochrome c2+  (cytosol)

2. Acetyl-CoA:formate C-acetyltransferase, EC 2.3.1.54
   CoA + Pyruvate => Acetyl-CoA + Formate  (cytosol)

3. (S)-Malate:NADP+ oxidoreductase(oxaloacetate-decarboxylating), EC 1.1.1.38, 1.1.1.39, 1.1.1.40, 4.1.1.3
   NAD + L-Malate <=> NADH + CO2 + Pyruvate  (cytosol)

4. (S)-Malate:NADP+ oxidoreductase(oxaloacetate-decarboxylating), EC 1.1.1.38, 1.1.1.39, 1.1.1.40, 4.1.1.3
   NADP + L-Malate <=> NADPH + CO2 + Pyruvate  (cytosol)

5. (R)-Lactate:NAD+ oxidoreductase, EC 1.1.1.28
   NADH + Pyruvate + H+ => NAD + D-Lactate  (cytosol)

6. ATP:pyruvate,orthophosphate phosphotransferase, EC 2.7.9.1
   PPi + AMP + Phosphoenolpyruvate => ATP + Phosphate + Pyruvate + H+  (cytosol)

7. Oxaloacetate carboxy-lyase, EC 4.1.1.3
   Oxaloacetate + H+ => CO2 + Pyruvate  (cytosol)

8. Acetyl phosphate phosphohydrolase, EC 3.6.1.7
   H2O + Acetylphosphate => Phosphate + Acetate + 2 H+  (cytosol)

9. (S)-Lactate:oxygen 2-oxidoreductase(decarboxylating), EC 1.13.12.4
   O2 + L-Lactate => H2O + CO2 + Acetate  (cytosol)

10. S-(2-Hydroxyacyl)glutathione hydrolase, EC 3.1.2.6
   H2O + (R)-S-Lactoylglutathione => GSH + H+ + D-Lactate  (cytosol)

11. NTP:pyruvate O2-phosphotransferase, EC 2.7.1.40
   Phosphoenolpyruvate + NDP => Pyruvate + NTP  (cytosol)

12. (R)-S-Lactoylglutathione methylglyoxal-lyase (isomerizing), EC 4.4.1.5
   (R)-S-Lactoylglutathione => GSH + 2-Oxopropanal  (cytosol)

Subsystem: Pyruvate metabolism